Nitrate reduction (assimilation) in Parabacteroides gordonii MS-1 = DSM 23371

Class: Nitrogen metabolism. Proteins placed by automatic annotation (unreviewed entries).

Member: nitrite reductase (cytochrome; ammonia-forming) (EC 1.7.2.2). Genes: nrfA (HMPREF1536_00530, A0A0F5JPC7)
  6 Fe(III)-[cytochrome c] + NH4(+) + 2 H2O = 6 Fe(II)-[cytochrome c] + nitrite + 8 H(+) [RHEA:13089]
